IMP biosynthesis via de novo pathway in Mogibacterium timidum

Class: Purine metabolism. Proteins placed by automatic annotation (unreviewed entries).

Sub-pathway: N(1)-(5-phospho-D-ribosyl)glycinamide from 5-phospho-alpha-D-ribose 1-diphosphate
Step 1 of 2: amidophosphoribosyltransferase (EC 2.4.2.14). Genes: purF (HW270_00555, A0A7Y9B081)
  5-phospho-beta-D-ribosylamine + L-glutamate + diphosphate = 5-phospho-alpha-D-ribose 1-diphosphate + L-glutamine + H2O [RHEA:14905]
Step 2 of 2: phosphoribosylamine--glycine ligase (EC 6.3.4.13). Genes: purD (HW270_00540, A0A7Y8VQB6)
  5-phospho-beta-D-ribosylamine + glycine + ATP = N(1)-(5-phospho-beta-D-ribosyl)glycinamide + ADP + phosphate + H(+) [RHEA:17453]

Sub-pathway: N(2)-formyl-N(1)-(5-phospho-D-ribosyl)glycinamide from N(1)-(5-phospho-D-ribosyl)glycinamide (10-formyl THF route)
Step 1 of 1: phosphoribosylglycinamide formyltransferase 1 (EC 2.1.2.2). Genes: purN (HW270_00545, A0A7Y9AZY8)
  N(1)-(5-phospho-beta-D-ribosyl)glycinamide + (6R)-10-formyltetrahydrofolate = N(2)-formyl-N(1)-(5-phospho-beta-D-ribosyl)glycinamide + (6S)-5,6,7,8-tetrahydrofolate + H(+) [RHEA:15053]

Sub-pathway: 5-amino-1-(5-phospho-D-ribosyl)imidazole from N(2)-formyl-N(1)-(5-phospho-D-ribosyl)glycinamide
Step 2 of 2: phosphoribosylformylglycinamidine cyclo-ligase (EC 6.3.3.1). Genes: purM (HW270_00550, A0A7Y9AZZ3)
  2-formamido-N(1)-(5-O-phospho-beta-D-ribosyl)acetamidine + ATP = 5-amino-1-(5-phospho-beta-D-ribosyl)imidazole + ADP + phosphate + H(+) [RHEA:23032]

Sub-pathway: 5-amino-1-(5-phospho-D-ribosyl)imidazole-4-carboxylate from 5-amino-1-(5-phospho-D-ribosyl)imidazole (N5-CAIR route)
Step 2 of 2: 5-(carboxyamino)imidazole ribonucleotide mutase (EC 5.4.99.18). Genes: purE (HW270_00560, A0A7Y9B0L8)
  5-carboxyamino-1-(5-phospho-D-ribosyl)imidazole + H(+) = 5-amino-1-(5-phospho-D-ribosyl)imidazole-4-carboxylate [RHEA:13193]

Sub-pathway: 5-amino-1-(5-phospho-D-ribosyl)imidazole-4-carboxamide from 5-amino-1-(5-phospho-D-ribosyl)imidazole-4-carboxylate
Step 1 of 2: phosphoribosylaminoimidazolesuccinocarboxamide synthase (EC 6.3.2.6). Genes: purC (HW270_03910, A0A7Y9B179)
  5-amino-1-(5-phospho-D-ribosyl)imidazole-4-carboxylate + L-aspartate + ATP = (2S)-2-[5-amino-1-(5-phospho-beta-D-ribosyl)imidazole-4-carboxamido]succinate + ADP + phosphate + 2 H(+) [RHEA:22628]
Step 2 of 2: adenylosuccinate lyase (EC 4.3.2.2). Genes: HW270_07900 (A0A7Y8VSR7)
  N(6)-(1,2-dicarboxyethyl)-AMP = fumarate + AMP [RHEA:16853]
  (2S)-2-[5-amino-1-(5-phospho-beta-D-ribosyl)imidazole-4-carboxamido]succinate = 5-amino-1-(5-phospho-beta-D-ribosyl)imidazole-4-carboxamide + fumarate [RHEA:23920]
